Organism: Nocardia veterana. Proteins placed by automatic annotation (unreviewed entries).

Sub-pathway: UDP-N-acetyl-alpha-D-glucosamine from N-acetyl-alpha-D-glucosamine 1-phosphate
Step 1 of 1: UDP-N-acetylglucosamine diphosphorylase (EC 2.7.7.23); glucosamine-1-phosphate N-acetyltransferase (EC 2.3.1.157). Genes: glmU (HGA07_23835, A0A7X6RKG7)
  N-acetyl-alpha-D-glucosamine 1-phosphate + UTP + H(+) = UDP-N-acetyl-alpha-D-glucosamine + diphosphate [RHEA:13509]
  alpha-D-glucosamine 1-phosphate + acetyl-CoA = N-acetyl-alpha-D-glucosamine 1-phosphate + CoA + H(+) [RHEA:13725]

Pathway: UDP-N-acetyl-alpha-D-glucosamine biosynthesis (nucleotide-sugar biosynthesis) in Nocardia veterana.
